Pathway: Glyoxylate and dicarboxylate metabolism - Drosophila serrata
KEGG pathway dsr00630
Organism: Drosophila serrata (Eukaryotes > Animals > Insects > Diptera)
Derived from the reference map by orthology, which does not show that the pathway is active here.
Class: Metabolism > Carbohydrate metabolism

## Photorespiration (module M00532, partly present)
Step 1: D-Ribulose 1,5-bisphosphate => 2-Phosphoglycolate + 3-Phospho-D-glycerate. Reaction R03140. No gene is listed for this step.
Step 2: 2-Phosphoglycolate => Glycolate. 2-Phosphoglycolate + H2O <=> Glycolate + Orthophosphate (R01334, EC 3.1.3.18). Catalysed by phosphoglycolate phosphatase: 110178956, 110178957, 110182537, 110185308.
Step 3: Glycolate + Oxygen <=> Glyoxylate + Hydrogen peroxide (R00475, EC 1.1.3.15). Catalysed by (S)-2-hydroxy-acid oxidase: Hao (110189272).
Step 4: Hydrogen peroxide => Oxygen. 2 Hydrogen peroxide <=> Oxygen + 2 H2O (R00009, EC 1.11.1.6). Catalysed by catalase: CatB (110183887), Cat (110185233).
Step 5: From the product of step 3: Glyoxylate + L-Glutamate => 2-Oxoglutarate + Glycine. Glycine + 2-Oxoglutarate <=> Glyoxylate + L-Glutamate (R00372, EC 2.6.1.44). Catalysed by alanine-glyoxylate transaminase / (R)-3-amino-2-methylpropionate-pyruvate transaminase: 110190421; alanine-glyoxylate transaminase / serine-glyoxylate transaminase / serine-pyruvate transaminase: Agxt (110187071).
* Alternative to step 5: Glyoxylate => Glycine. L-Alanine + Glyoxylate <=> Pyruvate + Glycine (R00369, EC 2.6.1.44). Catalysed by alanine-glyoxylate transaminase / (R)-3-amino-2-methylpropionate-pyruvate transaminase: 110190421; alanine-glyoxylate transaminase / serine-glyoxylate transaminase / serine-pyruvate transaminase: Agxt.
Step 6: Glycine => L-Serine. 5,10-Methylenetetrahydrofolate + Glycine + H2O <=> Tetrahydrofolate + L-Serine (R00945, EC 2.1.2.1). Catalysed by glycine hydroxymethyltransferase: Shmt (110181477).
Step 7: L-Serine + Glyoxylate <=> Hydroxypyruvate + Glycine (R00588, EC 2.6.1.45). Catalysed by alanine-glyoxylate transaminase / serine-glyoxylate transaminase / serine-pyruvate transaminase: Agxt.
Step 8: Hydroxypyruvate => D-Glycerate. D-Glycerate + NAD+ <=> Hydroxypyruvate + NADH + H+ (R01388, EC 1.1.1.81). Catalysed by glyoxylate/hydroxypyruvate reductase: 110187265, 110187272, 110187275, 110187813. Alternatively: D-Glycerate + NADP+ <=> Hydroxypyruvate + NADPH + H+ (R01392, EC 1.1.1.79, 1.1.1.81). Catalysed by glyoxylate/hydroxypyruvate reductase: 110187265, 110187272, 110187275, 110187813.
Step 9: D-Glycerate => 3-Phospho-D-glycerate. Reaction R01514. No gene is listed for this step.
Step 10: From the product of step 7: Glycine => Ammonia. Glycine + Tetrahydrofolate + NAD+ <=> 5,10-Methylenetetrahydrofolate + Ammonia + CO2 + NADH + H+ (R01221, EC 1.4.1.27). Catalysed by glycine cleavage system P protein (glycine dehydrogenase): 110186158; dihydrolipoyl dehydrogenase: 110178959; glycine cleavage system T protein (aminomethyltransferase): 110183431; glycine cleavage system H protein: ppl (110189972).

## Glyoxylate cycle (module M00012, partly present)
Step 1: Acetyl-CoA + Oxaloacetate <=> Citrate. Citrate + CoA <=> Acetyl-CoA + H2O + Oxaloacetate (R00351, EC 2.3.3.1). Catalysed by citrate synthase: 110176608, kdn (110179502).
Step 2: Citrate <=> cis-Aconitate. Citrate <=> cis-Aconitate + H2O (R01325, EC 4.2.1.3). Catalysed by aconitate hydratase: Irp-1A (110177426), mAcon1 (110187447), mAcon2 (110187758), Irp-1B (110189030), 110191360.
Step 3: cis-Aconitate <=> Isocitrate. Isocitrate <=> cis-Aconitate + H2O (R01900, EC 4.2.1.3). Catalysed by aconitate hydratase: Irp-1A, mAcon1, mAcon2, Irp-1B, 110191360.
Step 4: Isocitrate => Glyoxylate. Reaction R00479. No gene is listed for this step.
Step 5: Acetyl-CoA + Glyoxylate => (S)-Malate. Reaction R00472 or R00473 then R10612. No gene is listed for this step.
Step 6: (S)-Malate <=> Oxaloacetate. (S)-Malate + NAD+ <=> Oxaloacetate + NADH + H+ (R00342, EC 1.1.1.37). Catalysed by malate dehydrogenase: Mdh1 (110183273); malate dehydrogenase: 110177515, 110177516, Mdh2 (110187681).

## Further reactions
* Acetyl-CoA => Acetoacetyl-CoA. 2 Acetyl-CoA <=> CoA + Acetoacetyl-CoA (R00238, EC 2.3.1.9). Catalysed by acetyl-CoA C-acetyltransferase: Acat1 (110184531), Acat2 (110186976).
* Glycolate <=> Glyoxylate. Glycolate + NADP+ <=> Glyoxylate + NADPH + H+ (R00465, EC 1.1.1.79). Catalysed by glyoxylate/hydroxypyruvate reductase: 110187265, 110187272, 110187275, 110187813.
* L-Glutamate => L-Glutamine. ATP + L-Glutamate + Ammonia <=> ADP + Orthophosphate + L-Glutamine (R00253, EC 6.3.1.2). Catalysed by glutamine synthetase: Gs2 (110176019), Gs1 (110177034).
* Hydroxypyruvate <=> 2-Hydroxy-3-oxopropanoate (R01394, EC 5.3.1.22). Catalysed by hydroxypyruvate isomerase: Gip (110179459).
* D-Glycerate => 2-Phospho-D-glycerate. D-Glycerate + ATP <=> 2-Phospho-D-glycerate + ADP (R08572, EC 2.7.1.165). Catalysed by glycerate 2-kinase: 110184958.
* Acetate => Acetyl-CoA. ATP + Acetate + CoA <=> AMP + Diphosphate + Acetyl-CoA (R00235, EC 6.2.1.1). Catalysed by acetyl-CoA synthetase: AcCoAS (110189971).
* N-Formylderivatives => Formate. L-Formylkynurenine + H2O <=> Formate + L-Kynurenine (R01959, EC 3.5.1.9). Catalysed by arylformamidase: KFase (110180584).

## Modules complete in this genome
* Glycine cleavage system (M00621)
